# Nicotinate and nicotinamide metabolism - Pectobacterium polaris
KEGG pathway ppoa00760
Organism: Pectobacterium polaris (Prokaryotes > Bacteria > Enterobacteria > Pectobacterium)
The steps and any description are KEGG's general ones. This genome's genes are matched to them by orthology.
Only part of this genome's gene assignments is listed here.
Class: Metabolism > Metabolism of cofactors and vitamins

NAD biosynthesis, aspartate => quinolinate => NAD (module M00115, complete in this genome)
1. L-Aspartate => Iminoaspartate. L-Aspartate + Oxygen <=> Iminoaspartate + Hydrogen peroxide (R00481, EC 1.4.3.16). Catalysed by L-aspartate oxidase: BJK05_10550.
2. Iminoaspartate => Quinolinate. Quinolinate + 2 H2O + Orthophosphate <=> Iminoaspartate + Glycerone phosphate (R04292, EC 2.5.1.72). Catalysed by quinolinate synthase: BJK05_01490.
3. Quinolinate => Nicotinate D-ribonucleotide. Nicotinate D-ribonucleotide + Diphosphate + CO2 <=> Quinolinate + 5-Phospho-alpha-D-ribose 1-diphosphate (R03348, EC 2.4.2.19). Catalysed by nicotinate-nucleotide pyrophosphorylase (carboxylating): BJK05_12905.
4. Nicotinate D-ribonucleotide <=> Deamino-NAD+. ATP + Nicotinate D-ribonucleotide <=> Diphosphate + Deamino-NAD+ (R03005, EC 2.7.7.1, 2.7.7.18). Catalysed by nicotinate-nucleotide adenylyltransferase: BJK05_01090; HTH-type transcriptional regulator, transcriptional repressor of NAD biosynthesis genes: BJK05_19305.
5. Deamino-NAD+ => NAD+. ATP + Deamino-NAD+ + Ammonia <=> AMP + Diphosphate + NAD+ (R00189, EC 6.3.1.5). Catalysed by NAD+ synthase: BJK05_04520.

Further reactions
- Succinate semialdehyde => Succinate. Succinate semialdehyde + NAD+ + H2O <=> Succinate + NADH + H+ (R00713, EC 1.2.1.16). Catalysed by succinate-semialdehyde dehydrogenase / glutarate-semialdehyde dehydrogenase: gabD (BJK05_06185), gabD (BJK05_18020).
- Succinate semialdehyde => Succinate. Succinate semialdehyde + NADP+ + H2O <=> Succinate + NADPH + H+ (R00714, EC 1.2.1.16, 1.2.1.79). Catalysed by succinate-semialdehyde dehydrogenase / glutarate-semialdehyde dehydrogenase: gabD.
- Nicotinate D-ribonucleotide <=> Nicotinate. Nicotinate D-ribonucleotide + Diphosphate + ADP + Orthophosphate <=> Nicotinate + 5-Phospho-alpha-D-ribose 1-diphosphate + ATP + H2O + H+ (R01724, EC 6.3.4.21). Catalysed by nicotinate phosphoribosyltransferase: BJK05_03960.
- Nicotinate D-ribonucleotide => Nicotinate D-ribonucleoside. Nicotinate D-ribonucleotide + H2O <=> Nicotinate D-ribonucleoside + Orthophosphate (R03346, EC 3.1.3.5). Catalysed by 5'-nucleotidase / UDP-sugar diphosphatase: ushA (BJK05_00645).
- Nicotinate D-ribonucleoside <=> Nicotinate. Nicotinate D-ribonucleoside + Orthophosphate <=> Nicotinate + alpha-D-Ribose 1-phosphate + H+ (R02295, EC 2.4.2.1). Catalysed by purine-nucleoside phosphorylase: BJK05_20020.
- Deamino-NAD+ => Nicotinate D-ribonucleotide. Deamino-NAD+ + H2O <=> AMP + Nicotinate D-ribonucleotide (R03004, EC 3.6.1.22, 3.6.1.9). Catalysed by NAD+ diphosphatase: nudC (BJK05_17750); nucleoside triphosphate diphosphatase: BJK05_11945.
- Nicotinamide => Nicotinate. Nicotinamide + H2O <=> Nicotinate + Ammonia (R01268, EC 3.5.1.19). Catalysed by nicotinamidase/pyrazinamidase: BJK05_04855.
- NAD+ => Nicotinamide D-ribonucleotide. NAD+ + H2O <=> AMP + Nicotinamide D-ribonucleotide (R00103, EC 3.6.1.22, 3.6.1.9). Catalysed by NAD+ diphosphatase: nudC; nucleoside triphosphate diphosphatase: BJK05_11945.
- Nicotinamide D-ribonucleotide <=> NAD+. ATP + Nicotinamide D-ribonucleotide <=> Diphosphate + NAD+ (R00137, EC 2.7.7.1, 2.7.7.18). Catalysed by nicotinate-nucleotide adenylyltransferase: BJK05_01090; HTH-type transcriptional regulator, transcriptional repressor of NAD biosynthesis genes: BJK05_19305.
- NAD+ => NADP+. ATP + NAD+ <=> ADP + NADP+ (R00104, EC 2.7.1.23). Catalysed by NAD+ kinase: BJK05_20645.
- NAD+ <=> NADP+. NADPH + NAD+ <=> NADP+ + NADH (R00112, EC 1.6.1.1). Catalysed by NAD(P) transhydrogenase: BJK05_15255.
- NAD+ => Nicotinamide. NAD+ + Histone N6-acetyl-L-lysine + H2O <=> Nicotinamide + Histone-L-lysine + O-Acetyl-ADP-ribose + H+ (R10633, EC 2.3.1.286). Catalysed by NAD-dependent protein deacetylase/lipoamidase: BJK05_07675.
- NAD+ => Nicotinamide. NAD+ + Protein N6-acetyl-L-lysine + H2O <=> Nicotinamide + Protein lysine + O-Acetyl-ADP-ribose + H+ (R10634, EC 2.3.1.286). Catalysed by NAD-dependent protein deacetylase/lipoamidase: BJK05_07675.
- NAD+ <=> NADP+. NADPH + NAD+ + H+ <=> NADP+ + NADH + H+ (R13176, EC 7.1.1.1). Catalysed by proton-translocating NAD(P)+ transhydrogenase subunit alpha: BJK05_05510; proton-translocating NAD(P)+ transhydrogenase subunit beta: BJK05_05505.
- Nicotinamide D-ribonucleotide => Nicotinate D-ribonucleotide. Nicotinamide D-ribonucleotide + H2O <=> Nicotinate D-ribonucleotide + Ammonia (R02322, EC 3.5.1.42). Catalysed by nicotinamide-nucleotide amidase: BJK05_11105.
- Nicotinamide D-ribonucleotide => Nicotinamide-beta-riboside. Nicotinamide D-ribonucleotide + H2O <=> Nicotinamide-beta-riboside + Orthophosphate (R02323, EC 3.1.3.5). Catalysed by 5'-nucleotidase / UDP-sugar diphosphatase: ushA.
- Nicotinamide-beta-riboside <=> Nicotinamide. Nicotinamide-beta-riboside + Orthophosphate <=> Nicotinamide + alpha-D-Ribose 1-phosphate (R02294, EC 2.4.2.1). Catalysed by purine-nucleoside phosphorylase: BJK05_20020.
- Nicotinamide-beta-riboside => Nicotinamide D-ribonucleotide. ATP + Nicotinamide-beta-riboside <=> ADP + Nicotinamide D-ribonucleotide (R02324, EC 2.7.1.22). Catalysed by HTH-type transcriptional regulator, transcriptional repressor of NAD biosynthesis genes: BJK05_19305.

Modules complete in this genome
- NAD biosynthesis, aspartate => quinolinate => NAD (M00115)
